Peptidoglycan biosynthesis in Psychromonas ingrahamii 37

Class: Cell wall biogenesis. Proteins placed by automatic annotation (unreviewed entries).

Member: D-alanine--D-alanine ligase (EC 6.3.2.4). Genes: ddl (Ping_0036, A1SQZ6), ddl (Ping_1149, A1SU21)
  2 D-alanine + ATP = D-alanyl-D-alanine + ADP + phosphate + H(+) [RHEA:11224]
Member: UDP-N-acetylmuramate dehydrogenase (EC 1.3.1.98). Genes: murB (Ping_0218, A1SRH0)
  UDP-N-acetyl-alpha-D-muramate + NADP(+) = UDP-N-acetyl-3-O-(1-carboxyvinyl)-alpha-D-glucosamine + NADPH + H(+) [RHEA:12248]
Member: glutamate racemase (EC 5.1.1.3). Genes: murI (Ping_0629, A1SSL7)
  L-glutamate = D-glutamate [RHEA:12813]
Member: UDP-N-acetylmuramoyl-L-alanine--D-glutamate ligase (EC 6.3.2.9). Genes: murD (Ping_1145, A1SU17)
  UDP-N-acetyl-alpha-D-muramoyl-L-alanine + D-glutamate + ATP = UDP-N-acetyl-alpha-D-muramoyl-L-alanyl-D-glutamate + ADP + phosphate + H(+) [RHEA:16429]
Member: UDP-N-acetylmuramoyl-L-alanyl-D-glutamate--2,6-diaminopimelate ligase (EC 6.3.2.13). Genes: murE (Ping_1142, A1SU14)
  UDP-N-acetyl-alpha-D-muramoyl-L-alanyl-D-glutamate + meso-2,6-diaminopimelate + ATP = UDP-N-acetyl-alpha-D-muramoyl-L-alanyl-gamma-D-glutamyl-meso-2,6-diaminopimelate + ADP + phosphate + H(+) [RHEA:23676]
Member: peptidoglycan glycosyltransferase (EC 2.4.99.28). Genes: Ping_0157 (A1SRB0), Ping_0596 (A1SSI5), mrdB (Ping_1134, A1SU06), ftsW (Ping_1146, A1SU18), Ping_2163 (A1SWN9)
  [GlcNAc-(1->4)-Mur2Ac(oyl-L-Ala-gamma-D-Glu-L-Lys-D-Ala-D-Ala)](n)-di-trans,octa-cis-undecaprenyl diphosphate + beta-D-GlcNAc-(1->4)-Mur2Ac(oyl-L-Ala-gamma-D-Glu-L-Lys-D-Ala-D-Ala)-di-trans,octa-cis-undecaprenyl diphosphate = [GlcNAc-(1->4)-Mur2Ac(oyl-L-Ala-gamma-D-Glu-L-Lys-D-Ala-D-Ala)](n+1)-di-trans,octa-cis-undecaprenyl diphosphate + di-trans,octa-cis-undecaprenyl diphosphate + H(+) [RHEA:23708]
Member: UDP-N-acetylmuramoyl-tripeptide--D-alanyl-D-alanine ligase (EC 6.3.2.10). Genes: murF (Ping_1143, A1SU15)
  D-alanyl-D-alanine + UDP-N-acetyl-alpha-D-muramoyl-L-alanyl-gamma-D-glutamyl-meso-2,6-diaminopimelate + ATP = UDP-N-acetyl-alpha-D-muramoyl-L-alanyl-gamma-D-glutamyl-meso-2,6-diaminopimeloyl-D-alanyl-D-alanine + ADP + phosphate + H(+) [RHEA:28374]
Other members. Genes: mrdA (Ping_1135, A1SU07), ftsI (Ping_1141, A1SU13), Ping_1615 (A1SV97), Ping_1849 (A1SVW1), Ping_2622 (A1SXX6), Ping_3027 (A1SZ14), murJ (Ping_3273, A1SZP5)
